Organism: Candidatus Falkowbacteria bacterium, genome GCA_016699775.1 (Other_Bacteria); 19 of 21 orthologous groups of one pathway present.

- RpsA, Ribosomal protein S1 (COG0539): IPN41_00825 (QQS60510.1, 438 aa)
- RpsB, Ribosomal protein S2 (COG0052): IPN41_01290 (QQS60595.1, 249 aa)
- RpsC, Ribosomal protein S3 (COG0092): IPN41_02900 (QQS60051.1, 230 aa)
- RpsD, Ribosomal protein S4 or related protein (COG0522): IPN41_02295 (QQS60781.1, 172 aa)
- RpsE, Ribosomal protein S5 (COG0098): IPN41_02845 (QQS60041.1, 218 aa)
- RpsF, Ribosomal protein S6 (COG0360): IPN41_00025 (QQS60366.1, 160 aa)
- RpsG, Ribosomal protein S7 (COG0049): IPN41_02955 (QQS60061.1, 155 aa)
- RpsH, Ribosomal protein S8 (COG0096): IPN41_02860 (QQS60044.1, 133 aa)
- RpsI, Ribosomal protein S9 (COG0103): IPN41_02315 (QQS60801.1, 124 aa)
- RpsK, Ribosomal protein S11 (COG0100): IPN41_02290 (QQS60800.1, 127 aa)
- RpsL, Ribosomal protein S12 (COG0048): IPN41_02960 (QQS60062.1, 139 aa)
- RpsM, Ribosomal protein S13 (COG0099): IPN41_02285 (QQS60780.1, 130 aa)
- RpsN, Ribosomal protein S14 (COG0199): IPN41_02865 (QQS60045.1, 61 aa)
- RpsO, Ribosomal protein S15P/S13E (COG0184): IPN41_00720 (QQS60489.1, 123 aa)
- RpsP, Ribosomal protein S16 (COG0228): IPN41_04185 (QQS60813.1, 93 aa)
- RpsQ, Ribosomal protein S17 (COG0186): IPN41_02885 (QQS60805.1, 81 aa)
- RpsR, Ribosomal protein S18 (COG0238): IPN41_00035 (QQS60368.1, 76 aa)
- RpsS, Ribosomal protein S19 (COG0185): IPN41_02910 (QQS60053.1, 94 aa)
- RpsT, Ribosomal protein S20 (COG0268): IPN41_04295 (QQS60302.1, 90 aa)
Not found in this genome: RpsJ (COG0051), RpsU (COG0828)

Pathway or system: Ribosome 30S subunit.
